Pathway: O-Antigen nucleotide sugar biosynthesis - Cervus canadensis (wapiti)
KEGG pathway ccad00541
Organism: Cervus canadensis (wapiti) (Eukaryotes > Animals > Mammals > Artiodactyla)
The steps and any description are KEGG's general ones. This genome's genes are matched to them by orthology.
Class: Metabolism > Glycan biosynthesis and metabolism

## CMP-Neu5Ac/Neu5Gc biosynthesis, animals, UDP-GlcNAc => CMP-Neu5Ac => CMP-Neu5Gc (module M00955, complete in this genome)
Step 1: UDP-N-acetyl-alpha-D-glucosamine => N-Acetyl-D-mannosamine. UDP-N-acetyl-alpha-D-glucosamine + H2O <=> N-Acetyl-D-mannosamine + UDP (R00414, EC 3.2.1.183). Catalysed by bifunctional UDP-N-acetylglucosamine 2-epimerase / N-acetylmannosamine kinase: GNE (122453287).
Step 2: N-Acetyl-D-mannosamine => N-Acetyl-D-mannosamine 6-phosphate. ATP + N-Acetyl-D-mannosamine <=> ADP + N-Acetyl-D-mannosamine 6-phosphate (R02705, EC 2.7.1.60). Catalysed by bifunctional UDP-N-acetylglucosamine 2-epimerase / N-acetylmannosamine kinase: GNE.
Step 3: N-Acetyl-D-mannosamine 6-phosphate <=> N-Acetylneuraminate 9-phosphate. N-Acetylneuraminate 9-phosphate + Orthophosphate <=> N-Acetyl-D-mannosamine 6-phosphate + Phosphoenolpyruvate + H2O (R04435, EC 2.5.1.56, 2.5.1.57). Catalysed by sialic acid synthase: NANS (122452923).
Step 4: N-Acetylneuraminate 9-phosphate => N-Acetylneuraminate. N-Acetylneuraminate 9-phosphate + H2O <=> N-Acetylneuraminate + Orthophosphate (R01805, EC 3.1.3.29). Catalysed by N-acylneuraminate-9-phosphatase: NANP (122447878).
Step 5: N-Acetylneuraminate <=> CMP-N-acetylneuraminate. CTP + N-Acetylneuraminate <=> Diphosphate + CMP-N-acetylneuraminate (R01117, EC 2.7.7.43). Catalysed by N-acylneuraminate/3-deoxy-D-glycero-D-galacto-nononate cytidylyltransferase: CMAS (122423658).
Step 6: CMP-N-acetylneuraminate => CMP-N-glycoloylneuraminate. CMP-N-acetylneuraminate + 2 Ferrocytochrome b5 + Oxygen + 2 H+ <=> CMP-N-glycoloylneuraminate + 2 Ferricytochrome b5 + H2O (R01115, EC 1.14.18.2). Catalysed by CMP-N-acetylneuraminate monooxygenase: 122429743.

## GDP-L-Fuc biosynthesis, GDP-Man => GDP-L-Fuc (module M01016, complete in this genome)
Step 1: GDP-mannose => GDP-4-dehydro-6-deoxy-D-mannose. GDP-mannose <=> GDP-4-dehydro-6-deoxy-D-mannose + H2O (R00888, EC 4.2.1.47). Catalysed by GDPmannose 4,6-dehydratase: GMDS (122429926).
Step 2: GDP-4-dehydro-6-deoxy-D-mannose => GDP-L-fucose. GDP-L-fucose + NADP+ <=> GDP-4-dehydro-6-deoxy-D-mannose + NADPH + H+ (R05692, EC 1.1.1.271). Catalysed by GDP-L-fucose synthase: GFUS (122451449).

## Further reactions
  UDP-glucose => UDP-glucuronate. UDP-glucose + H2O + 2 NAD+ <=> UDP-glucuronate + 2 NADH + 2 H+ (R00286, EC 1.1.1.22). Catalysed by UDPglucose 6-dehydrogenase: UGDH (122422226).
  dTDP-glucose => dTDP-4-oxo-6-deoxy-D-glucose. dTDP-glucose <=> dTDP-4-oxo-6-deoxy-D-glucose + H2O (R06513, EC 4.2.1.46). Catalysed by dTDP-glucose 4,6-dehydratase: TGDS (122447153).
  D-Mannose 6-phosphate => 3-Deoxy-D-glycero-D-galacto-non-2-ulopyranosonate 9-phosphate. Phosphoenolpyruvate + D-Mannose 6-phosphate + H2O <=> 3-Deoxy-D-glycero-D-galacto-non-2-ulopyranosonate 9-phosphate + Orthophosphate (R11439, EC 2.5.1.132). Catalysed by sialic acid synthase: NANS.
  3-Deoxy-D-glycero-D-galacto-non-2-ulopyranosonate => CMP-3-deoxy-D-glycero-D-galacto-non-2-ulopyranosonate. CTP + 3-Deoxy-D-glycero-D-galacto-non-2-ulopyranosonate <=> Diphosphate + CMP-3-deoxy-D-glycero-D-galacto-non-2-ulopyranosonate (R11441, EC 2.7.7.92). Catalysed by N-acylneuraminate/3-deoxy-D-glycero-D-galacto-nononate cytidylyltransferase: CMAS.
  D-Mannose 1-phosphate <=> GDP-mannose. GTP + D-Mannose 1-phosphate <=> Diphosphate + GDP-mannose (R00885, EC 2.7.7.13). Catalysed by mannose-1-phosphate guanylyltransferase: GMPPB (122425037), GMPPA (122426377).
  Ferrocytochrome b5 + N-Acetylneuraminate => Ferricytochrome b5 + N-Glycoloyl-neuraminate. N-Acetylneuraminate + 2 Ferrocytochrome b5 + Oxygen + 2 H+ <=> N-Glycoloyl-neuraminate + 2 Ferricytochrome b5 + H2O (R01803, EC 1.14.18.2). Catalysed by CMP-N-acetylneuraminate monooxygenase: 122429743.
  N-Glycoloyl-neuraminate <=> CMP-N-glycoloylneuraminate. CTP + N-Glycoloyl-neuraminate <=> Diphosphate + CMP-N-glycoloylneuraminate (R04215, EC 2.7.7.43). Catalysed by N-acylneuraminate/3-deoxy-D-glycero-D-galacto-nononate cytidylyltransferase: CMAS.
  Ferricytochrome b5 => Ferrocytochrome b5. NADH + 2 Ferricytochrome b5 <=> NAD+ + 2 Ferrocytochrome b5 + H+ (R00100, EC 1.6.2.2). Catalysed by cytochrome-b5 reductase: 122423043, 122433944, CYB5R5 (122436937), 122449802, 122451979.
  N-Acetylneuraminate => N-Acetyl-D-mannosamine. N-Acetylneuraminate <=> N-Acetyl-D-mannosamine + Pyruvate (R01811, EC 4.1.3.3). Catalysed by N-acetylneuraminate lyase: NPL (122452397).
  D-Glucose 1-phosphate <=> UDP-glucose. UTP + D-Glucose 1-phosphate <=> Diphosphate + UDP-glucose (R00289, EC 2.7.7.9). Catalysed by UTP--glucose-1-phosphate uridylyltransferase: UGP2 (122441828).
  N-Acetyl-alpha-D-glucosamine 1-phosphate => UDP-N-acetyl-alpha-D-glucosamine. UTP + N-Acetyl-alpha-D-glucosamine 1-phosphate <=> Diphosphate + UDP-N-acetyl-alpha-D-glucosamine (R00416, EC 2.7.7.23). Catalysed by UDP-N-acetylglucosamine/UDP-N-acetylgalactosamine diphosphorylase: UAP1 (122430009), UAP1L1 (122442402).

## Modules complete in this genome
  CMP-Neu5Ac/Neu5Gc biosynthesis, animals, UDP-GlcNAc => CMP-Neu5Ac => CMP-Neu5Gc (M00955)
  GDP-L-Fuc biosynthesis, GDP-Man => GDP-L-Fuc (M01016)
